Pentose and glucuronate interconversion in Galbibacter orientalis DSM 19592

Class: Carbohydrate metabolism. Proteins placed by automatic annotation (unreviewed entries).

Member: mannonate dehydratase (EC 4.2.1.8). Genes: uxuA (JoomaDRAFT_0296, I3C160)
  D-mannonate = 2-dehydro-3-deoxy-D-gluconate + H2O [RHEA:20097]
Member: glucuronate isomerase (EC 5.3.1.12). Genes: uxaC (JoomaDRAFT_0295, I3C159)
  aldehydo-D-galacturonate = keto-D-tagaturonate [RHEA:27702]
  D-glucuronate = D-fructuronate [RHEA:13049]
